MapMan bin: Vesicle trafficking > post-Golgi trafficking > clathrin coated vesicle (CCV) machinery > AP-3 cargo adaptor complex > medium subunit mu (AP3M)
Species: Beta vulgaris
Database: MapMan bin assignment (PLAZA 5.0)
Identifier: 22.3.1.4.3
Parent bin: Vesicle trafficking > post-Golgi trafficking > clathrin coated vesicle (CCV) machinery > AP-3 cargo adaptor complex

Genes assigned to this bin (1):
- EL10Ac4g09503
